A KEGG organism pathway
Organism: Acetobacter aceti (Prokaryotes > Bacteria > Alphaproteobacteria > Acetobacter)
Projected from a reference pathway through KEGG orthologs, so not all of it need apply to this organism.

[Interactions and regulation (reference wiring, genes placed by orthology)]
A0U92_16830 [ptsI] activates A0U92_16835 [ptsH] by phosphorylation.
A0U92_16835 [ptsH] activates A0U92_16840 [manXa] by phosphorylation.
A0U92_16840 [manXa] is linked to D-Mannose 6-phosphate (relation type not given).
D-Mannose is linked to A0U92_16840 [manXa] (relation type not given).

[Genes]
A0U92_16830: phosphoenolpyruvate--protein phosphotransferase [K08483; EC 2.7.3.9]
A0U92_16835: serine kinase [K02784]
A0U92_16840: PTS fructose transporter subunit IIA [K02793; EC 2.7.1.191]

The pathway described above: Phosphotransferase system (PTS) - Acetobacter aceti
KEGG pathway aace02060
Class: Environmental Information Processing > Membrane transport
